Organism: Varroa destructor. Proteins placed by automatic annotation (unreviewed entries).

Member: L-serine-phosphatidylethanolamine phosphatidyltransferase (EC 2.7.8.29). Genes: LOC111246625 (A0A7M7JTL4), LOC111255318 (A0A7M7KW55)
  a 1,2-diacyl-sn-glycero-3-phosphoethanolamine + L-serine = a 1,2-diacyl-sn-glycero-3-phospho-L-serine + ethanolamine [RHEA:27606]

Pathway: phosphatidylserine biosynthesis (phospholipid metabolism) in Varroa destructor.
